CDP-diacylglycerol biosynthesis in Cytospora schulzeri

Class: Phospholipid metabolism. Proteins placed by automatic annotation (unreviewed entries).

Sub-pathway: CDP-diacylglycerol from sn-glycerol 3-phosphate
Step 3 of 3: phosphatidate cytidylyltransferase (EC 2.7.7.41). Genes: VMCG_06434 (A0A423W7V8)
  a 1,2-diacyl-sn-glycero-3-phosphate + CTP + H(+) = a CDP-1,2-diacyl-sn-glycerol + diphosphate [RHEA:16229]

Not placed at a step:
Other members. Genes: VMCG_06424 (A0A423W848)
